Organism: Paenibacillus stellifer. Proteins placed by automatic annotation (unreviewed entries).

Sub-pathway: glutathione from L-cysteine and L-glutamate
Step 1 of 2: glutamate--cysteine ligase (EC 6.3.2.2); glutathione synthase (EC 6.3.2.3). Genes: gshAB (PSTEL_14510, A0A089LRD5)
  L-cysteine + L-glutamate + ATP = gamma-L-glutamyl-L-cysteine + ADP + phosphate + H(+) [RHEA:13285]
  gamma-L-glutamyl-L-cysteine + glycine + ATP = glutathione + ADP + phosphate + H(+) [RHEA:13557]

Pathway: glutathione biosynthesis (sulfur metabolism) in Paenibacillus stellifer.
